Secondary metabolism > phenolics > flavonoid biosynthesis > aurones > aureusidin synthase
Marchantia polymorpha, MapMan bin assignment (PLAZA 5.0)

Identifier: 9.2.2.8.1
Parent bin: Secondary metabolism > phenolics > flavonoid biosynthesis > aurones

Genes assigned to this bin (56):
Mapoly0001s0379 Mapoly0021s0034 Mapoly0021s0035 Mapoly0021s0037 Mapoly0021s0041 Mapoly0024s0005 Mapoly0032s0136 Mapoly0032s0137 Mapoly0038s0001 Mapoly0038s0002 Mapoly0038s0003 Mapoly0038s0004 Mapoly0038s0112 Mapoly0040s0078 Mapoly0071s0077 Mapoly0071s0078 Mapoly0074s0082 Mapoly0080s0086 Mapoly0084s0086 Mapoly0091s0043 Mapoly0094s0040 Mapoly0097s0009 Mapoly0106s0029 Mapoly0109s0017 Mapoly0117s0055
Mapoly0117s0058 Mapoly0121s0017 Mapoly0121s0018 Mapoly0121s0019 Mapoly0121s0020 Mapoly0134s0001 Mapoly0145s0006 Mapoly0145s0008 Mapoly0145s0009 Mapoly0145s0011 Mapoly0145s0012 Mapoly0149s0028 Mapoly0206s0001 Mapoly0212s0001 Mapoly0212s0002 Mapoly0220s0002 Mapoly0237s0003 Mapoly0237s0004 Mapoly0237s0005 Mapoly0244s0001 Mapoly0244s0002 Mapoly0244s0003 Mapoly0248s0003 Mapoly0266s0001 Mapoly0266s0004
Mapoly0391s0001 Mapoly0595s0001 Mapoly2340s0001 Mapoly2776s0001 Mapoly3313s0001 Mapoly3320s0001
